Protein lipoylation via endogenous pathway in Trichophyton interdigitale MR816

Class: Protein modification. Proteins placed by automatic annotation (unreviewed entries).

Sub-pathway: protein N(6)-(lipoyl)lysine from octanoyl-[acyl-carrier-protein]
Step 1 of 2: lipoyl(octanoyl) transferase (EC 2.3.1.181). Genes: H109_06897 (A0A059J023)
  octanoyl-[ACP] + L-lysyl-[protein] = N(6)-octanoyl-L-lysyl-[protein] + holo-[ACP] + H(+) [RHEA:17665]
Step 2 of 2: lipoyl synthase (EC 2.8.1.8). Genes: H109_05068 (A0A059J6C8)
  [[Fe-S] cluster scaffold protein carrying a second [4Fe-4S](2+) cluster] + N(6)-octanoyl-L-lysyl-[protein] + 2 oxidized [2Fe-2S]-[ferredoxin] + 2 S-adenosyl-L-methionine + 4 H(+) = [[Fe-S] cluster scaffold protein] + N(6)-[(R)-dihydrolipoyl]-L-lysyl-[protein] + 4 Fe(3+) + 2 hydrogen sulfide + 2 5'-deoxyadenosine + 2 L-methionine + 2 reduced [2Fe-2S]-[ferredoxin] [RHEA:16585]
